One subsystem of EMBL GEMs Leptotrichia trevisanii DSM 22070, a genome-scale metabolic model of Leptotrichia trevisanii DSM 22070: 20 reactions and 22 genes.
The model file names no subsystems; reactions are grouped by the subsystem or pathway that their identifiers have in BiGG, VMH, KEGG or MetaCyc, so a group may be only a fragment of its pathway.

1. Enolase, EC 4.2.1.11
   D-Glycerate 2-phosphate ⇌ H2O + Phosphoenolpyruvate  (cytosol)
   Genes: WP_015770161.1

2. Pyruvate kinase, EC 2.7.1.40
   ADP + H+ + Phosphoenolpyruvate → ATP + Pyruvate  (cytosol)
   Genes: WP_026749284.1

3. Phosphoenolpyruvate synthase, EC 2.7.9.2
   ATP + H2O + Pyruvate → AMP + 2 H+ + Phosphoenolpyruvate + Phosphate  (cytosol)
   Genes: WP_026749015.1

4. Glucose-1-phosphatase, EC 3.1.3.10
   D-Glucose 1-phosphate + H2O → D-Glucose + Phosphate  (periplasm)
   Genes: WP_084533575.1

5. Phosphoglycerate mutase, EC 5.4.2.12
   D-Glycerate 2-phosphate ⇌ 3-Phospho-D-glycerate  (cytosol)
   Genes: WP_026747706.1 or WP_026747853.1 or WP_026748338.1 or WP_026749406.1

6. Phosphoglycerate kinase, EC 2.7.2.3
   3-Phospho-D-glycerate + ATP ⇌ 3-Phospho-D-glyceroyl phosphate + ADP  (cytosol)
   Genes: WP_026748656.1 or WP_026749336.1

7. Glyceraldehyde-3-phosphate dehydrogenase, EC 1.2.1.59
   Glyceraldehyde 3-phosphate + NAD+ + Phosphate ⇌ 3-Phospho-D-glyceroyl phosphate + H+ + NADH  (cytosol)
   Genes: WP_026747469.1

8. Fructose 6-phosphate aldolase, EC 4.1.2
   D-Fructose 6-phosphate ⇌ Dihydroxyacetone + Glyceraldehyde 3-phosphate  (cytosol)

9. Fructose-bisphosphate aldolase, EC 4.1.2.13
   D-Fructose 1,6-bisphosphate ⇌ Dihydroxyacetone phosphate + Glyceraldehyde 3-phosphate  (cytosol)
   Genes: WP_026748244.1 or WP_026748452.1

10. Triose-phosphate isomerase, EC 5.3.1.1
   Dihydroxyacetone phosphate ⇌ Glyceraldehyde 3-phosphate  (cytosol)
   Genes: WP_026749336.1

11. Glucose-1-phosphatase, EC 3.1.3.10
   D-Glucose 1-phosphate + H2O → D-Glucose + Phosphate  (cytosol)
   Genes: WP_084533575.1

12. Hexokinase (D-glucose:ATP), EC 2.7.1.2
   ATP + D-Glucose → ADP + D-Glucose 6-phosphate + H+  (cytosol)
   Genes: WP_026747887.1

13. Glucose-6-phosphate phosphatase, EC 3.1.3.9
   D-Glucose 6-phosphate + H2O → D-Glucose + Phosphate  (cytosol)
   Genes: WP_026749120.1

14. Glucose-6-phosphate isomerase, EC 5.3.1.9
   D-Glucose 6-phosphate ⇌ D-Fructose 6-phosphate  (cytosol)
   Genes: WP_026748176.1

15. Phosphofructokinase, EC 2.7.1.11
   ATP + D-Fructose 6-phosphate → ADP + D-Fructose 1,6-bisphosphate + H+  (cytosol)
   Genes: WP_026749285.1

16. 1,4-alpha-glucan branching enzyme (glycogen -> bglycogen), EC 2.4.1.18
   Glycogen → Branching glycogen  (cytosol)

17. Glycogen phosphorylase, EC 2.4.1.1
   Branching glycogen + Phosphate → D-Glucose 1-phosphate  (cytosol)
   Genes: WP_026747974.1 or WP_036094983.1

18. Glucose-1-phosphate adenylyltransferase, EC 2.7.7.27
   ATP + D-Glucose 1-phosphate + H+ → ADPglucose + Diphosphate  (cytosol)
   Genes: WP_026747329.1 or WP_026748307.1

19. Glycogen synthase (ADPGlc), EC 2.4.1.21
   ADPglucose → ADP + Glycogen + H+  (cytosol)
   Genes: WP_026748306.1

20. Glycogen phosphorylase
   Glycogen + Phosphate → D-Glucose 1-phosphate  (cytosol)
   Genes: WP_026747974.1 or WP_036094983.1

Subsystem: Glycolysis / Gluconeogenesis